Gut microbiome atlas model msp_1252: Valine, leucine and isoleucine degradation
Organism: unclassified RF39 Mollicutes (metagenomic species pangenome msp_1252)
3 reactions.
The model file names no subsystems; reactions are grouped by the subsystem or pathway that their identifiers have in BiGG, VMH, KEGG or MetaCyc, so a group may be only a fragment of its pathway.

1. Propanoyl-CoA:carbon-dioxide ligase (ADP-forming) (rxn01355), EC 6.4.1.3
   ATP + Propionyl-CoA + H2CO3 → ADP + Phosphate + H+ + D-methylmalonyl-CoA  (cytosol)

2. (S)-Methylmalonate semialdehyde:NAD+ oxidoreductase (rxn02729), EC 1.2.1.3
   H2O + NAD + 3-Oxo-2-methylpropanoate → NADH + 2 H+ + Methylmalonate  (cytosol)

3. 3-Methylcrotonoyl-CoA:carbon-dioxide ligase (ADP-forming) (rxn02889), EC 6.4.1.4
   ATP + H2CO3 + Dimethylacryloyl-CoA ⇌ ADP + Phosphate + H+ + 3-Methylglutaconyl-CoA  (cytosol)